L-phenylalanine biosynthesis in Vreelandella subterranea

Class: Amino-acid biosynthesis. Proteins placed by automatic annotation (unreviewed entries).

Sub-pathway: phenylpyruvate from prephenate
Step 1 of 1: prephenate dehydratase (EC 4.2.1.51); chorismate mutase (EC 5.4.99.5). Genes: SAMN04487958_11236 (A0A1H9W4I1)
  prephenate + H(+) = 3-phenylpyruvate + CO2 + H2O [RHEA:21648]
  chorismate = prephenate [RHEA:13897]
